A KEGG organism pathway
Organism: Sinocyclocheilus anshuiensis (Eukaryotes > Animals > Fishes > Cypriniformes)
Projected from a reference pathway through KEGG orthologs, so not all of it need apply to this organism.

Genes
- 107681306: 1-phosphatidylinositol 3-phosphate 5-kinase-like [K00921; EC 2.7.1.150]
- pikfyve (107690613): 1-phosphatidylinositol 3-phosphate 5-kinase isoform X1 [K00921; EC 2.7.1.150]
- lipf (107669239): lysosomal acid lipase/cholesteryl ester hydrolase [K01052; EC 3.1.1.13]
- 107660991: lysosomal thioesterase PPT2-A-like [K01074; EC 3.1.2.22]
- ppt2b (107679032): lysosomal thioesterase PPT2 [K01074; EC 3.1.2.22]
- ppt2a.2 (107683375): lysosomal thioesterase PPT2-like [K01074; EC 3.1.2.22]
- 107696568: palmitoyl-protein thioesterase 1-like [K01074; EC 3.1.2.22]
- ppt1 (107697049): palmitoyl-protein thioesterase 1-like [K01074; EC 3.1.2.22]
- 107704757: lysosomal thioesterase PPT2-like [K01074; EC 3.1.2.22]
- nagpa (107666791): N-acetylglucosamine-1-phosphodiester alpha-N-acetylglucosaminidase-like [K01125; EC 3.1.4.45]
- 107668288: N-acetylglucosamine-1-phosphodiester alpha-N-acetylglucosaminidase-like [K01125; EC 3.1.4.45]
- 107663041: N-acetylgalactosamine-6-sulfatase-like isoform X1 [K01132; EC 3.1.6.4]
- 107685869: N-acetylgalactosamine-6-sulfatase-like [K01132; EC 3.1.6.4]
- arsa (107686541): arylsulfatase A [K01134; EC 3.1.6.8]
- arsb (107694537): arylsulfatase B isoform X1 [K01135; EC 3.1.6.12]
- ids (107703646): iduronate 2-sulfatase-like [K01136; EC 3.1.6.13]
- 107656403: N-acetylglucosamine-6-sulfatase-like [K01137; EC 3.1.6.14]
- 107657752: N-acetylglucosamine-6-sulfatase-like [K01137; EC 3.1.6.14]
- 107658640: N-acetylglucosamine-6-sulfatase-like [K01137; EC 3.1.6.14]
- gnsa (107658926): N-acetylglucosamine-6-sulfatase-like [K01137; EC 3.1.6.14]
- dnase2b (107658687): LOW QUALITY PROTEIN: deoxyribonuclease-2-beta [K01158; EC 3.1.22.1]
- 107665653: deoxyribonuclease-2-alpha-like isoform X1 [K01158; EC 3.1.22.1]
- 107666875: LOW QUALITY PROTEIN: deoxyribonuclease-2-alpha-like [K01158; EC 3.1.22.1]
- dnase2b (107669013): deoxyribonuclease-2-beta-like [K01158; EC 3.1.22.1]
- 107677466: sialidase-1-like [K01186; EC 3.2.1.18]
- 107677467: sialidase-1-like [K01186; EC 3.2.1.18]
- 107694326: sialidase-1-like [K01186; EC 3.2.1.18]
- 107694358: sialidase-1-like [K01186; EC 3.2.1.18]
- gla (107680946): alpha-galactosidase A [K01189; EC 3.2.1.22]
- manba (107666549): beta-mannosidase isoform X1 [K01192; EC 3.2.1.25]
- 107654306: beta-glucuronidase-like [K01195; EC 3.2.1.31]
- gusb (107701859): beta-glucuronidase-like [K01195; EC 3.2.1.31]
- spam1 (107659472): hyaluronidase PH-20-like [K01197; EC 3.2.1.35]
- 107659484: hyaluronidase-4-like [K01197; EC 3.2.1.35]
- hyal2a (107666174): hyaluronidase-2-like [K01197; EC 3.2.1.35]
- 107669627: hyaluronidase-3-like isoform X1 [K01197; EC 3.2.1.35]
- 107669647: hyaluronidase-1-like isoform X1 [K01197; EC 3.2.1.35]
- 107679458: hyaluronidase-1-like isoform X1 [K01197; EC 3.2.1.35]
- 107679511: hyaluronidase-1-like isoform X1 [K01197; EC 3.2.1.35]
- 107695624: hyaluronidase-2-like [K01197; EC 3.2.1.35]
- 107696394: hyaluronidase-2-like [K01197; EC 3.2.1.35]
- 107696458: hyaluronidase-1-like [K01197; EC 3.2.1.35]
- 107698280: hyaluronidase-4-like isoform X1 [K01197; EC 3.2.1.35]
- hyal6 (107698319): hyaluronidase-like isoform X1 [K01197; EC 3.2.1.35]
- hyal2b (107704436): hyaluronidase-2-like [K01197; EC 3.2.1.35]
- 107673025: glucosylceramidase-like isoform X1 [K01201; EC 3.2.1.45]
- 107685577: glucosylceramidase-like [K01201; EC 3.2.1.45]
- 107668594: galactocerebrosidase-like isoform X1 [K01202; EC 3.2.1.46]
- 107671107: galactocerebrosidase-like [K01202; EC 3.2.1.46]
- galca (107678679): galactocerebrosidase [K01202; EC 3.2.1.46]
- naga (107669032): alpha-N-acetylgalactosaminidase [K01204; EC 3.2.1.49]
- naglu (107667165): alpha-N-acetylglucosaminidase-like isoform X1 [K01205; EC 3.2.1.50]
- fuca2 (107692466): plasma alpha-L-fucosidase [K01206; EC 3.2.1.51]
- 107696223: tissue alpha-L-fucosidase-like [K01206; EC 3.2.1.51]
- 107702108: tissue alpha-L-fucosidase-like [K01206; EC 3.2.1.51]
- 107702109: tissue alpha-L-fucosidase-like [K01206; EC 3.2.1.51]
- idua (107667438): alpha-L-iduronidase isoform X1 [K01217; EC 3.2.1.76]
- 107669915: dipeptidyl peptidase 1-like [K01275; EC 3.4.14.1]
- 107670127: dipeptidyl peptidase 1-like [K01275; EC 3.4.14.1]
- 107674083: tripeptidyl-peptidase 1-like [K01279; EC 3.4.14.9]
- 107697734: tripeptidyl-peptidase 1-like [K01279; EC 3.4.14.9]
- 107687736: granzyme-like protein 1 [K01319; EC 3.4.21.20]
- ctsbb (107661356): cathepsin B-like [K01363; EC 3.4.22.1]
- ctsb (107674100): cathepsin B [K01363; EC 3.4.22.1]
- 107653645: cathepsin L1-like [K01365; EC 3.4.22.15]
- cts12 (107669798): cathepsin L1-like [K01365; EC 3.4.22.15]
- 107672789: cathepsin L1-like [K01365; EC 3.4.22.15]
- ctsla (107680563): cathepsin L1-like [K01365; EC 3.4.22.15]
- 107687684: cathepsin L1-like [K01365; EC 3.4.22.15]
- 107697653: uncharacterized protein LOC107697653 [K01365; EC 3.4.22.15]
- 107700067: cathepsin L1-like [K01365; EC 3.4.22.15]
- 107690365: pro-cathepsin H-like [K01366; EC 3.4.22.16]
- 107691125: pro-cathepsin H-like isoform X1 [K01366; EC 3.4.22.16]
- 107691144: pro-cathepsin H-like [K01366; EC 3.4.22.16]
- 107663319: cathepsin S-like isoform X1 [K01368; EC 3.4.22.27]
- 107663331: cathepsin S-like [K01368; EC 3.4.22.27]
- 107689850: cathepsin S-like [K01368; EC 3.4.22.27]
- 107689852: cathepsin S-like isoform X1 [K01368; EC 3.4.22.27]
- 107689853: cathepsin S-like [K01368; EC 3.4.22.27]
- 107691368: cathepsin L1-like [K01368; EC 3.4.22.27]
- 107654963: legumain-like [K01369; EC 3.4.22.34]
- 107680193: legumain-like [K01369; EC 3.4.22.34]
- 107682791: legumain-like [K01369; EC 3.4.22.34]
- 107663458: cathepsin K-like [K01371; EC 3.4.22.38]
- 107689854: cathepsin K-like [K01371; EC 3.4.22.38]
- 107660173: cathepsin F-like [K01373; EC 3.4.22.41]
- 107680917: cathepsin F-like [K01373; EC 3.4.22.41]
- 107669075: cathepsin O-like [K01374; EC 3.4.22.42]
- 107672139: cathepsin D-like [K01379; EC 3.4.23.5]
- 107672285: cathepsin D-like [K01379; EC 3.4.23.5]
- ctsd (107686244): cathepsin D [K01379; EC 3.4.23.5]
- 107695135: cathepsin D-like [K01379; EC 3.4.23.5]
- nots (107677818): cathepsin E-A-like [K01382; EC 3.4.23.34]
- 107666437: N(4)-(Beta-N-acetylglucosaminyl)-L-asparaginase- like [K01444; EC 3.5.1.26]
- aga (107669106): N(4)-(beta-N-acetylglucosaminyl)-L-asparaginase [K01444; EC 3.5.1.26]
- 107663661: N-sulphoglucosamine sulphohydrolase-like [K01565; EC 3.10.1.1]
- 107704414: LOW QUALITY PROTEIN: N-sulphoglucosamine sulphohydrolase-like [K01565; EC 3.10.1.1]
- 107664082: V-type proton ATPase subunit H isoform X1 [K02144]
- 107686042: V-type proton ATPase subunit H isoform X1 [K02144]
- 107654231: V-type proton ATPase catalytic subunit A-like [K02145; EC 7.1.2.2]
- 107672757: V-type proton ATPase catalytic subunit A-like isoform X1 [K02145; EC 7.1.2.2]
- atp6v1aa (107687683): V-type proton ATPase catalytic subunit A [K02145; EC 7.1.2.2]
- 107701669: V-type proton ATPase catalytic subunit A-like [K02145; EC 7.1.2.2]
- atp6v1b2a (107663287): V-type proton ATPase subunit B, brain isoform-like [K02147]
- 107671090: V-type proton ATPase subunit B, brain isoform [K02147]
- 107678016: V-type proton ATPase subunit B, brain isoform-like [K02147]
- 107687718: V-type proton ATPase subunit B, brain isoform-like [K02147]
- 107653836: V-type proton ATPase subunit C 1-B [K02148]
- 107659089: V-type proton ATPase subunit C 1-A [K02148]
- 107677660: V-type proton ATPase subunit C 1-A-like [K02148]
- 107687850: V-type proton ATPase subunit C 1-A-like [K02148]
- 107687954: V-type proton ATPase subunit C 1-A-like [K02148]
- 107702090: V-type proton ATPase subunit C 1-B-like isoform X1 [K02148]
- 107669460: V-type proton ATPase subunit D-like [K02149]
- 107704057: V-type proton ATPase subunit D [K02149]
- 107656431: V-type proton ATPase subunit E 1-like [K02150]
- atp6v1e1b (107658907): V-type proton ATPase subunit E 1-like [K02150]
- 107686663: V-type proton ATPase subunit E 1-like [K02150]
- 107701013: V-type proton ATPase subunit E 1-like [K02150]
- 107694161: V-type proton ATPase subunit F [K02151]
- atp6v1f (107699062): V-type proton ATPase subunit F [K02151]
- 107663786: V-type proton ATPase subunit G 1-like [K02152]
- 107691729: V-type proton ATPase subunit G 1-like [K02152]
- 107703796: V-type proton ATPase subunit e 2-like [K02153]
- 107653379: V-type proton ATPase 116 kDa subunit a-like isoform X1 [K02154]
- 107655803: V-type proton ATPase 116 kDa subunit a-like isoform X1 [K02154]
- 107663096: V-type proton ATPase 116 kDa subunit a-like [K02154]
- atp6v0a1b (107664669): V-type proton ATPase 116 kDa subunit a isoform X1 [K02154]
- 107672728: V-type proton ATPase 116 kDa subunit a-like [K02154]
- 107677143: V-type proton ATPase 116 kDa subunit a-like [K02154]
- tcirg1a (107679885): V-type proton ATPase 116 kDa subunit a-like isoform X1 [K02154]
- 107686444: V-type proton ATPase 116 kDa subunit a-like isoform X1 [K02154]
- atp6v0a2b (107687687): V-type proton ATPase 116 kDa subunit a-like isoform X1 [K02154]
- 107688184: V-type proton ATPase 116 kDa subunit a-like isoform X1 [K02154]
- 107688796: V-type proton ATPase 116 kDa subunit a-like [K02154]
- 107690300: V-type proton ATPase 116 kDa subunit a-like isoform X1 [K02154]
- 107670910: V-type proton ATPase 16 kDa proteolipid subunit-like [K02155]
- 107683218: V-type H+-transporting ATPase 21kDa proteolipid subunit [K03661]
- atp6v0b (107700993): V-type H+-transporting ATPase 21kDa proteolipid subunit [K03661]
- 107673074: V-type proton ATPase subunit S1-like [K03662]
- 107695835: V-type proton ATPase subunit S1-like [K03662]
- lamtor3 (107666558): ragulator complex protein LAMTOR3 [K04370]
- 107667072: ragulator complex protein LAMTOR3 [K04370]
- 107665956: clathrin light chain A-like isoform X1 [K04644]
- clta (107692603): clathrin light chain A-like isoform X1 [K04644]
- 107659923: clathrin heavy chain 1 isoform X1 [K04646]
- cltcl1 (107670971): clathrin heavy chain 1-like [K04646]
- 107693955: clathrin heavy chain 1-like isoform X1 [K04646]
- 107699264: clathrin heavy chain 1-like isoform X1 [K04646]
- 107701399: clathrin heavy chain 1 [K04646]
- mcoln1b (107672921): mucolipin-1-like [K04992]
- mcoln1a (107676888): mucolipin-1-like [K04992]
- 107692143: mucolipin-1-like [K04992]
- 107655403: mucolipin-2-like isoform X1 [K04993]
- 107664794: mucolipin-2-like [K04993]
- mcoln3a (107660413): mucolipin-3-like [K04994]
- mcoln3b (107660957): mucolipin-3-like [K04994]
- 107685922: H(+)/Cl(-) exchange transporter 7-like isoform X1 [K05016]
- 107690253: H(+)/Cl(-) exchange transporter 7-like [K05016]
- 107656973: LOW QUALITY PROTEIN: toll-like receptor 3 [K05401]
- 107702346: toll-like receptor 3 [K05401]
- 107672707: ATP-binding cassette sub-family A member 2-like [K05642]
- abca2 (107673385): ATP-binding cassette sub-family A member 2 isoform X1 [K05642]
- 107654554: LOW QUALITY PROTEIN: ATP-binding cassette sub-family A member 5-like [K05648]
- abca5 (107684475): ATP-binding cassette sub-family A member 5-like isoform X1 [K05648]
- 107656484: ATP-binding cassette sub-family B member 9-like [K05656]
- pla2g15 (107654100): group XV phospholipase A2 [K06129; EC 3.1.1.5]
- 107671882: CD63 antigen-like [K06497]
- 107701749: CD63 antigen-like [K06497]
- cd68 (107683521): CD68 antigen [K06501]
- lamp1a (107654559): lysosome-associated membrane glycoprotein 1 [K06528]
- 107658136: lysosome-associated membrane glycoprotein 2-like isoform X1 [K06528]
- lamp2 (107664338): lysosome-associated membrane glycoprotein 2-like isoform X1 [K06528]
- 107673715: lysosome-associated membrane glycoprotein 1-like [K06528]
- 107694471: lysosome-associated membrane glycoprotein 1-like [K06528]
- 107695490: lysosome-associated membrane glycoprotein 1-like [K06528]
- lamp3 (107655255): lysosomal-associated membrane protein 3 [K06562]
- 107698047: lysosomal-associated membrane protein 3 [K06562]
- 107678818: cation-independent mannose-6-phosphate receptor-like [K06564]
- igf2r (107697131): cation-independent mannose-6-phosphate receptor isoform X1 [K06564]
- 107679101: serine/threonine-protein kinase mTOR-like [K07203; EC 2.7.11.1]
- mtor (107687131): serine/threonine-protein kinase mTOR isoform X1 [K07203; EC 2.7.11.1]
- 107669526: regulatory-associated protein of mTOR-like [K07204]
- rptor (107701211): regulatory-associated protein of mTOR [K07204]
- 107655032: ras-related protein Rab-7a-like isoform X1 [K07897; EC 3.6.5.2]
- 107655959: ras-related protein Rab-7a-like [K07897; EC 3.6.5.2]
- 107658609: ras-related protein Rab-7a [K07897; EC 3.6.5.2]
- 107665199: ras-related protein Rab-7a-like [K07897; EC 3.6.5.2]
- 107678421: ras-related protein Rab-7a-like [K07897; EC 3.6.5.2]
- 107685683: ras-related protein Rab-7a-like [K07897; EC 3.6.5.2]
- 107689338: ras-related protein Rab-7a-like [K07897; EC 3.6.5.2]
- 107698288: ADP-ribosylation factor-like protein 8A [K07955]
- slc2a6 (107664985): MFS transporter, SP family, solute carrier family 2 (facilitated glucose transporter), member 6 [K08144]
- 107700257: MFS transporter, SP family, solute carrier family 2 (facilitated glucose transporter), member 6 [K08144]
- 107664853: N-acetylglucosamine-1-phosphotransferase subunits alpha/beta-like [K08239; EC 2.7.8.17]
- 107695880: N-acetylglucosamine-1-phosphotransferase subunits alpha/beta-like isoform X1 [K08239; EC 2.7.8.17]
- 107669207: target of rapamycin complex subunit lst8-like [K08266]
- 107699873: target of rapamycin complex subunit lst8 [K08266]
- 107657726: syntaxin-17-like [K08491]
- stx17 (107687819): syntaxin-17 isoform X1 [K08491]
- 107657202: synaptosomal-associated protein 29-like [K08509]
- snap29 (107671027): synaptosomal-associated protein 29 isoform X1 [K08509]
- 107653492: vesicle-associated membrane protein 8-like [K08512]
- 107656490: vesicle-associated membrane protein 8-like [K08512]
- 107673438: vesicle-associated membrane protein 8-like [K08512]
- 107702596: vesicle-associated membrane protein 8-like [K08512]
- vamp7 (107674879): vesicle-associated membrane protein 7-like [K08515]
- 107688590: vesicle-associated membrane protein 7-like [K08515]
- 107666025: cathepsin Z-like [K08568; EC 3.4.18.1]
- 107685845: cathepsin Z-like [K08568; EC 3.4.18.1]
- 107687928: cathepsin Z-like [K08568; EC 3.4.18.1]
- 107696163: cathepsin Z-like [K08568; EC 3.4.18.1]
- 107655047: transcription factor E3-like [K09105]
- tfe3a (107674333): transcription factor E3-like [K09105]
- 107701807: transcription factor E3-like [K09105]
- 107685512: cation-dependent mannose-6-phosphate receptor-like [K10089]
- 107699943: cation-dependent mannose-6-phosphate receptor-like isoform X1 [K10089]
- tlr9 (107697999): toll-like receptor 9 [K10161]
- tlr8a (107691259): toll-like receptor 8 [K10170]
- 107655416: heparan-alpha-glucosaminide N-acetyltransferase-like [K10532; EC 2.3.1.78]
- 107656620: heparan-alpha-glucosaminide N-acetyltransferase-like [K10532; EC 2.3.1.78]
- 107666356: heparan-alpha-glucosaminide N-acetyltransferase-like [K10532; EC 2.3.1.78]
- 107702325: heparan-alpha-glucosaminide N-acetyltransferase-like [K10532; EC 2.3.1.78]
- telo2 (107677315): telomere length regulation protein TEL2 homolog [K11137]
- 107658487: AP-2 complex subunit alpha-2-like isoform X1 [K11824]
- 107689692: AP-2 complex subunit alpha-1-like [K11824]
- ap2b1 (107681897): AP-1 complex subunit beta-1 [K11825]
- 107672017: AP-2 complex subunit mu-B isoform X1 [K11826]
- 107697040: sialin-like [K12301]
- 107678413: ectonucleoside triphosphate diphosphohydrolase 4-like isoform X1 [K12305; EC 3.6.1.6]
- 107698120: ectonucleoside triphosphate diphosphohydrolase 4-like isoform X1 [K12305; EC 3.6.1.6]
- glb1 (107703858): beta-galactosidase [K12309; EC 3.2.1.23]
- ctbs (107658813): di-N-acetylchitobiase [K12310; EC 3.2.1.-]
- 107691281: lysosomal alpha-mannosidase-like [K12311; EC 3.2.1.24]
- 107695060: lysosomal alpha-mannosidase-like [K12311; EC 3.2.1.24]
- gaa (107689991): lysosomal alpha-glucosidase isoform X1 [K12316; EC 3.2.1.20]
- gaa2 (107692649): lysosomal alpha-glucosidase-like [K12316; EC 3.2.1.20]
- 107702495: lysosomal alpha-glucosidase-like [K12316; EC 3.2.1.20]
- asah1b (107656476): acid ceramidase-like [K12348; EC 3.5.1.23]
- asah1a (107658019): acid ceramidase-like isoform X1 [K12348; EC 3.5.1.23]
- 107661433: acid ceramidase-like [K12348; EC 3.5.1.23]
- 107702269: acid ceramidase-like [K12348; EC 3.5.1.23]
- smpd1 (107685009): LOW QUALITY PROTEIN: sphingomyelin phosphodiesterase [K12350; EC 3.1.4.12]
- 107701086: sphingomyelin phosphodiesterase-like [K12350; EC 3.1.4.12]
- cln6 (107664375): ceroid-lipofuscinosis neuronal protein 6 [K12359]
- 107689972: ceroid-lipofuscinosis neuronal protein 6 [K12359]
- 107655935: beta-hexosaminidase subunit beta-like isoform X1 [K12373; EC 3.2.1.52]
- hexa (107662459): beta-hexosaminidase subunit alpha-like isoform X1 [K12373; EC 3.2.1.52]
- 107700931: beta-hexosaminidase subunit beta-like isoform X1 [K12373; EC 3.2.1.52]
- 107660221: prosaposin-like [K12382]
- sftpba (107688118): prosaposin-like [K12382]
- psap (107702686): prosaposin isoform X1 [K12382]
- 107655367: ganglioside GM2 activator-like [K12383]
- 107664730: ganglioside GM2 activator-like [K12383]
- ctns (107680482): cystinosin-like isoform X1 [K12386]
- 107685310: cystinosin-like [K12386]
- ap1b1 (107673355): AP-1 complex subunit beta-1-like [K12392]
- 107656112: AP-1 complex subunit sigma-2-like [K12394]
- ap3s1 (107661175): AP-3 complex subunit sigma-1 isoform X1 [K12399]
- 107663592: AP-3 complex subunit sigma-1-like [K12399]
- ap4e1 (107674815): AP-4 complex subunit epsilon-1 [K12400]
- 107672998: AP-4 complex subunit beta-1-like isoform X1 [K12401]
- 107702797: AP-4 complex subunit mu-1-like [K12402]
- 107704010: ADP-ribosylation factor-binding protein GGA3-like isoform X1 [K12404]
- 107666023: lysosomal protective protein-like [K13289; EC 3.4.16.5]
- 107695338: lysosomal protective protein-like [K13289; EC 3.4.16.5]
- ctsa (107696438): lysosomal protective protein-like [K13289; EC 3.4.16.5]
- 107702181: lysosomal protective protein-like [K13289; EC 3.4.16.5]
- 107667304: sulfatase-modifying factor 1-like [K13444; EC 1.8.3.7]
- sumf1 (107673603): sulfatase-modifying factor 1-like isoform X1 [K13444; EC 1.8.3.7]
- 107679704: two pore calcium channel protein 2-like [K14077]
- tpcn2 (107686856): two pore calcium channel protein 2 [K14077]
- 107657740: tartrate-resistant acid phosphatase type 5-like [K14379; EC 3.1.3.2]
- 107659976: tartrate-resistant acid phosphatase type 5-like [K14379; EC 3.1.3.2]
- 107677271: tartrate-resistant acid phosphatase type 5-like [K14379; EC 3.1.3.2]
- acp5a (107678211): tartrate-resistant acid phosphatase type 5-like [K14379; EC 3.1.3.2]
- 107656181: lysosomal acid phosphatase-like isoform X1 [K14410; EC 3.1.3.2]
- 107703295: lysosomal acid phosphatase-like [K14410; EC 3.1.3.2]
- 107659270: solute carrier family 15 (peptide/histidine transporter), member 3/4 [K14638]
- slc15a4 (107676617): solute carrier family 15 (peptide/histidine transporter), member 3/4 [K14638]
- slc38a9 (107665474): sodium-coupled neutral amino acid transporter 9 [K14995]
- 107670042: sodium-coupled neutral amino acid transporter 9-like [K14995]
- 107669355: equilibrative nucleoside transporter 2-like [K15014]
- 107680841: proline-rich AKT1 substrate 1-like [K16184]
- akt1s1 (107687628): uncharacterized protein LOC107687628 [K16184]
- 107674885: ras-related GTP-binding protein A-like [K16185]
- 107688597: ras-related GTP-binding protein A [K16185]
- 107669953: ras-related GTP-binding protein C-like [K16186]
- rragd (107680791): ras-related GTP-binding protein D-like [K16186]
- 107681629: ras-related GTP-binding protein C-like [K16186]
- 107693082: ras-related GTP-binding protein D-like [K16186]
- 107700741: ras-related GTP-binding protein C-like [K16186]
- rragca (107704952): ras-related GTP-binding protein C [K16186]
- 107668015: ragulator complex protein LAMTOR5-like [K16344]
- 107678981: ragulator complex protein LAMTOR5-like [K16344]
- 107687185: biogenesis of lysosome-related organelles complex 1 subunit 2-like [K16750]
- bloc1s2 (107697361): biogenesis of lysosome-related organelles complex 1 subunit 2-like isoform X1 [K16750]
- 107672457: two pore calcium channel protein 1-like [K16896]
- 107680394: two pore calcium channel protein 1-like [K16896]
- 107659455: vacuolar protein sorting-associated protein 35-like isoform X1 [K18468]
- ap5b1 (107654386): AP-5 complex subunit beta-1-like [K19022]
- 107654446: AP-5 complex subunit beta-1-like [K19022]
- 107668542: AP-5 complex subunit mu-1-like [K19023]
- 107678575: AP-5 complex subunit sigma-1-like [K19024]
- 107693289: AP-5 complex subunit sigma-1-like isoform X1 [K19024]
- 107674701: LOW QUALITY PROTEIN: AP-5 complex subunit zeta-1-like [K19025]
- 107703412: AP-5 complex subunit zeta-1-like [K19025]
- spg11 (107673626): spatacsin [K19026]
- 107655019: zinc finger FYVE domain-containing protein 26-like [K19027]
- 107675540: zinc finger FYVE domain-containing protein 26-like [K19027]
- 107692693: lipopolysaccharide-induced tumor necrosis factor-alpha factor homolog [K19363]
- 107695671: lipopolysaccharide-induced tumor necrosis factor-alpha factor homolog [K19363]
- 107700863: lipopolysaccharide-induced tumor necrosis factor-alpha factor homolog [K19363]
- 107691631: vacuolar protein sorting-associated protein 11 homolog [K20179]
- 107693978: vacuolar protein sorting-associated protein 11 homolog [K20179]
- 107659985: vacuolar protein sorting-associated protein 16 homolog [K20180]
- 107659178: vacuolar protein sorting-associated protein 18 homolog [K20181]
- vps18 (107668247): vacuolar protein sorting-associated protein 18 homolog [K20181]
- vps33a (107662044): vacuolar protein sorting-associated protein 33A [K20182]
- 107702975: vacuolar protein sorting-associated protein 33A-like [K20182]
- 107687842: vam6/Vps39-like protein [K20183]
- 107687939: vam6/Vps39-like protein isoform X1 [K20183]
- 107691426: vacuolar protein sorting-associated protein 41 homolog [K20184]
- 107696497: vacuolar protein sorting-associated protein 41 homolog isoform X1 [K20184]
- 107658402: biogenesis of lysosome-related organelles complex 1 subunit 1-like [K20185]
- 107664638: biogenesis of lysosome-related organelles complex 1 subunit 5 [K20187]
- bloc1s5 (107678529): biogenesis of lysosome-related organelles complex 1 subunit 5 [K20187]
- 107663466: biogenesis of lysosome-related organelles complex 1 subunit 6 [K20188]
- bloc1s6 (107690137): biogenesis of lysosome-related organelles complex 1 subunit 6 [K20188]
- 107680420: dysbindin-like [K20189]
- 107702383: dysbindin-like isoform X1 [K20189]
- 107669907: ragulator complex protein LAMTOR1-like [K20397]
- 107669909: ragulator complex protein LAMTOR1-like [K20397]
- 107670063: ragulator complex protein LAMTOR1-like [K20397]
- 107671438: ragulator complex protein LAMTOR2 isoform X1 [K20398]
- 107688283: ragulator complex protein LAMTOR2-like [K20398]
- 107694163: ragulator complex protein LAMTOR4 [K20399]
- 107699063: ragulator complex protein LAMTOR4-like [K20399]
- 107655034: DEP domain-containing mTOR-interacting protein-like [K20402]
- 107673035: DEP domain-containing mTOR-interacting protein-like isoform X1 [K20402]
- 107685573: DEP domain-containing mTOR-interacting protein-like isoform X1 [K20402]
- 107694415: TELO2-interacting protein 1 homolog [K20403]
- 107694419: TELO2-interacting protein 1 homolog [K20403]
- 107657993: oxysterol-binding protein 1-like isoform X1 [K20456]
- 107665680: BLOC-1 related complex subunit 5 [K20819]
- borcs5 (107679594): BLOC-1 related complex subunit 5 [K20819]
- borcs7 (107695248): UPF0693 protein C10orf32 homolog [K20821]
- borcs8 (107655239): BLOC-1 related complex subunit 8 [K20822]
- 107669929: natural resistance-associated macrophage protein 2-like isoform X1 [K21398]
- 107677945: natural resistance-associated macrophage protein 2-like isoform X1 [K21398]
- fig4a (107661361): phosphatidylinositol 3,5-bisphosphate 5-phosphatase [K22913; EC 3.1.3.-]
- 107654030: pleckstrin homology domain-containing family M member 1-like [K23282]
- plekhm1 (107664630): pleckstrin homology domain-containing family M member 1-like [K23282]
- 107679497: osteopetrosis-associated transmembrane protein 1-like [K23863]
- 107696130: osteopetrosis-associated transmembrane protein 1-like isoform X1 [K23863]
- 107663590: dmX-like protein 1 [K24155]
- 107704254: dmX-like protein 2 [K24155]
- 107704574: dmX-like protein 1 [K24155]
- wdr7 (107653387): rabconnectin-3b [K24738]

This pathway is Lysosome - Sinocyclocheilus anshuiensis.
KEGG pathway sanh04142
Class: Cellular Processes > Transport and catabolism
